Receptor: A0A3L6E1H9
Organism: Zea mays

Ligands in cell-cell communication lists:
A0A1D6JWI7: listed by PlantPhoneDB; from orthologs
A0A1D6JWI8: listed by PlantPhoneDB; from orthologs
A0A1D6JWI9: listed by PlantPhoneDB; from orthologs
A0A1D6JWJ0: listed by PlantPhoneDB; from orthologs
A0A317Y6G5: listed by PlantPhoneDB; from orthologs
B8A0V4: listed by PlantPhoneDB; from orthologs